RNF123
Organism: Homo sapiens
Evidence: text mining, prediction, high-throughput screens or automatic expansion of pathway diagrams; not curated as such by hand
Identifier: Q5XPI4
Protein name: E3 ubiquitin-protein ligase RNF123

Text-mined or predicted regulation:
TP53 (Cellular tumor antigen p53) induces transcription of RNF123 [ExTRI; PMID 10562557, 11593391, 21422812, 22085928]
GLI3 (Transcription activator GLI3) induces transcription of RNF123 [ExTRI; PMID 19829694]
NFE2L2 (Nuclear factor erythroid 2-related factor 2) induces transcription of RNF123 [ExTRI; PMID 19633057]
NRF1 (Nuclear respiratory factor 1) induces transcription of RNF123 [ExTRI; PMID 23623971]
ZNF699 (Zinc finger protein 699) induces transcription of RNF123 [ExTRI; PMID 21422812]
Transcription factors without a cited paper, each regulates transcription of RNF123: CTCF, E2F1, EGR1, ETS1, TFAP2C, VDR [PAZAR, DoRothEA confidence D]; MAF, MBD2, MYNN [ReMap, DoRothEA confidence D]